UDP-alpha-D-glucuronate biosynthesis in Streptomyces inhibens

Class: Nucleotide-sugar biosynthesis. Proteins placed by automatic annotation (unreviewed entries).

Sub-pathway: UDP-alpha-D-glucuronate from UDP-alpha-D-glucose
Step 1 of 1: UDP-glucose 6-dehydrogenase (EC 1.1.1.22). Genes: DY245_38775 (A0A371PS16)
  UDP-alpha-D-glucose + 2 NAD(+) + H2O = UDP-alpha-D-glucuronate + 2 NADH + 3 H(+) [RHEA:23596]
